One subsystem of Tetrapisispora_phaffii (Yeast-Species-GEMs, models), a genome-scale metabolic model of Tetrapisispora phaffii: 55 reactions and 30 genes.

1. ATPase, cytosolic, EC 3.6.1.5, 3.6.3.6
   ATP [cytoplasm] + H2O [cytoplasm] => ADP [cytoplasm] + H+ [extracellular] + phosphate [cytoplasm]
   Genes: YND1

2. carbamoyl-phosphate synthase (glutamine-hydrolysing), EC 2.1.3.2, 6.3.5.5
   2 ATP + bicarbonate + H2O + L-glutamine => 2 ADP + carbamoyl phosphate + 2 H+ + L-glutamate + phosphate  (cytoplasm)
   Genes: URA2 and CPA2 and CPA1

3. aspartate carbamoyltransferase, EC 2.1.3.2, 6.3.5.5
   carbamoyl phosphate + L-aspartate => H+ + N-carbamoyl-L-aspartate + phosphate  (cytoplasm)
   Genes: URA2

4. dihydroorotase, EC 3.5.2.3
   (S)-dihydroorotate + H2O <=> H+ + N-carbamoyl-L-aspartate  (cytoplasm)
   Genes: URA4

5. cytidine kinase (GTP), EC 2.7.1.48
   cytidine + GTP => CMP + GDP + H+  (cytoplasm)
   Genes: URK1

6. cytosine deaminase, EC 3.5.4.1
   cytosine + H+ + H2O => ammonium + uracil  (cytoplasm)
   Genes: FCY1

7. uracil phosphoribosyltransferase, EC 2.4.2.9
   PRPP + uracil => diphosphate + UMP  (cytoplasm)
   Genes: FUR1

8. UMP kinase, EC 2.7.4.14
   ATP + UMP => ADP + UDP  (cytoplasm)
   Genes: URA6

9. dCMP deaminase, EC 3.5.4.12
   dCMP + H+ + H2O <=> ammonium + dUMP  (cytoplasm)
   Genes: DCD1

10. thymidylate synthase, EC 2.1.1.45
   5,10-methylenetetrahydrofolate + dUMP => dihydrofolic acid + dTMP  (cytoplasm)
   Genes: CDC21

11. dTMP kinase, EC 2.7.4.9
   ATP + dTMP => ADP + dTDP  (cytoplasm)
   Genes: CDC8

12. nucleoside diphosphate kinase, EC 2.7.4.6
   ATP + dTDP => ADP + dTTP  (cytoplasm)
   Genes: YNK1

13. uridylate kinase (dUMP), EC 2.7.4.14
   ATP + dUMP => ADP + dUDP  (cytoplasm)
   Genes: URA6

14. nucleoside diphosphate kinase, EC 2.7.4.6
   ATP + dUDP <=> ADP + dUTP  (cytoplasm)
   Genes: YNK1

15. dUTP diphosphatase, EC 3.6.1.23
   dUTP + H2O => diphosphate + dUMP + H+  (cytoplasm)
   Genes: HAM1

16. dihydoorotic acid dehydrogenase, EC 1.3.98.1
   (S)-dihydroorotate + fumarate => orotate + succinate  (cytoplasm)
   Genes: URA1

17. orotate phosphoribosyltransferase, EC 2.4.2.10
   diphosphate + orotidine 5'-(dihydrogen phosphate) <=> orotate + PRPP  (cytoplasm)
   Genes: URA5 or URA10

18. L-allo-threonine dehydrogenase, EC 1.1.1.381
   L-allothreonine + NADP(+) <=> H+ + L-2-amino-3-oxobutanoate + NADPH  (cytoplasm)
   Genes: YMR226C

19. L-serine dehydrogenase, EC 1.1.1.381
   L-serine + NADP(+) => H+ + L-alpha-formylglycine + NADPH  (cytoplasm)
   Genes: YMR226C

20. nucleoside diphosphatase, EC 3.6.1.5
   ADP + H2O => AMP + H+ + phosphate  (cytoplasm)
   Genes: YND1

21. nucleoside diphosphatase, EC 3.6.1.5
   GDP + H2O => GMP + H+ + phosphate  (cytoplasm)
   Genes: YND1

22. nucleoside diphosphatase, EC 3.6.1.5
   H2O + UDP => H+ + phosphate + UMP  (cytoplasm)
   Genes: YND1

23. nucleoside diphosphate kinase, EC 2.7.4.6
   ATP + GDP => ADP + GTP  (cytoplasm)
   Genes: YNK1

24. nucleoside diphosphate kinase, EC 2.7.4.6
   ATP + dIDP <=> ADP + dITP  (cytoplasm)
   Genes: YNK1

25. nucleoside triphosphatase, EC 3.6.1.5
   GTP + H2O => GDP + H+ + phosphate  (cytoplasm)
   Genes: FUN12 or DNM1 or YND1

26. nucleoside-diphosphate kinase (ATP:UDP), EC 2.7.4.6
   ATP + UDP => ADP + UTP  (cytoplasm)
   Genes: YNK1

27. CTP synthase (glutamine), EC 6.3.4.2
   ATP + H2O + L-glutamine + UTP => ADP + CTP + 2 H+ + L-glutamate + phosphate  (cytoplasm)
   Genes: URA7 or URA8

28. nucleoside triphosphatase, EC 3.6.1.5
   CTP + H2O => CDP + H+ + phosphate  (cytoplasm)
   Genes: YND1

29. nucleoside diphosphatase, EC 3.6.1.5
   CDP + H2O => CMP + H+ + phosphate  (cytoplasm)
   Genes: YND1

30. nucleoside diphosphate kinase, EC 2.7.4.6
   ATP + CDP => ADP + CTP  (cytoplasm)
   Genes: YNK1

31. ribonucleotide reductase, EC 1.17.4.1
   CDP + TRX1 => dCDP + H2O + TRX1 disulphide  (cytoplasm)
   Genes: RNR1 or RNR3 or RNR2

32. nucleoside diphosphate kinase, EC 2.7.4.6
   ATP + dCDP => ADP + dCTP  (cytoplasm)
   Genes: YNK1

33. dCTP deaminase, EC 3.5.4.12
   dCTP + H+ + H2O => ammonium + dUTP  (cytoplasm)
   Genes: DCD1

34. CTP synthase (NH3), EC 6.3.4.2
   ammonium + ATP + UTP => ADP + CTP + 2 H+ + phosphate  (cytoplasm)
   Genes: URA7 or URA8

35. nucleoside triphosphatase, EC 3.6.1.5
   H2O + UTP => H+ + phosphate + UDP  (cytoplasm)
   Genes: YND1

36. orotidine-5'-phosphate decarboxylase, EC 4.1.1.23
   H+ + orotidine 5'-(dihydrogen phosphate) => CO2 + UMP  (cytoplasm)
   Genes: URA3

37. purine-nucleoside phosphorylase, EC 2.4.2.1, 2.4.2.28, 3.2.2.3
   nicotinamide ribose + phosphate => alpha-D-ribose 1-phosphate(2-) + H+ + nicotinamide  (cytoplasm)
   Genes: URH1 and MEU1 and PNP1

38. guanosine phosphorylase, EC 2.4.2.1
   guanosine + phosphate <=> alpha-D-ribose 1-phosphate(2-) + guanine  (cytoplasm)
   Genes: PNP1

39. inosine phosphorylase, EC 2.4.2.1
   inosine + phosphate <=> alpha-D-ribose 1-phosphate(2-) + hypoxanthine  (cytoplasm)
   Genes: PNP1

40. guanosine phosphorylase, EC 2.4.2.1
   guanosine + phosphate <=> alpha-D-ribose 1-phosphate(2-) + guanine  (mitochondrion)
   Genes: PNP1

41. ribonucleotide reductase, EC 1.17.4.1
   ADP + TRX1 => dADP + H2O + TRX1 disulphide  (cytoplasm)
   Genes: RNR1 or RNR3 or RNR2

42. nucleoside diphosphate kinase, EC 2.7.4.6
   ATP + dADP => ADP + dATP  (cytoplasm)
   Genes: YNK1

43. ribonucleotide reductase, EC 1.17.4.1
   ADP + TRX1 => dADP + H2O + TRX1 disulphide  (nucleus)
   Genes: RNR1 or RNR3 or RNR2

44. ribonucleotide reductase, EC 1.17.4.1
   CDP + TRX1 => dCDP + H2O + TRX1 disulphide  (nucleus)
   Genes: RNR1 or RNR3 or RNR2

45. ribonucleotide reductase, EC 1.17.4.1
   GDP + TRX1 => dGDP + H2O + TRX1 disulphide  (cytoplasm)
   Genes: RNR1 or RNR3 or RNR2

46. nucleoside diphosphate kinase, EC 2.7.4.6
   ATP + dGDP => ADP + dGTP  (cytoplasm)
   Genes: YNK1

47. ribonucleotide reductase, EC 1.17.4.1
   GDP + TRX1 => dGDP + H2O + TRX1 disulphide  (nucleus)
   Genes: RNR1 or RNR3 or RNR2

48. UMP kinase, EC 2.7.4.14
   ATP + UMP => ADP + UDP  (nucleus)
   Genes: URA6

49. uridine kinase (ATP:uridine), EC 2.7.1.48
   ATP + uridine => ADP + H+ + UMP  (cytoplasm)
   Genes: DAS2 or URK1

50. uridine kinase (GTP:uridine), EC 2.7.1.48
   GTP + uridine => GDP + H+ + UMP  (cytoplasm)
   Genes: DAS2 or URK1

51. uridylate kinase (dUMP), EC 2.7.4.14
   ATP + dUMP => ADP + dUDP  (nucleus)
   Genes: URA6

52. uridine hydrolase, EC 3.2.2.3
   H2O + uridine => D-ribose + uracil  (cytoplasm)
   Genes: URH1

53. nucleoside diphosphatase, EC 3.6.1.5
   H2O + IDP => H+ + IMP + phosphate  (cytoplasm)
   Genes: YND1

54. nucleoside diphosphate kinase, EC 2.7.4.6
   ATP + IDP => ADP + ITP  (cytoplasm)
   Genes: YNK1

55. nucleoside triphosphatase, EC 3.6.1.5
   H2O + ITP => H+ + IDP + phosphate  (cytoplasm)
   Genes: YND1

Genes: URA2, YND1, CPA2, CPA1, URA7, URA8, URK1, FCY1, DCD1, URA4, CDC8, HAM1, URA1, YMR226C, YNK1, FUN12, DNM1, URA5, URA10, URA3, URH1, MEU1, PNP1, RNR1, RNR3, RNR2, CDC21, URA6, FUR1, DAS2

Subsystem: Pyrimidine metabolism